A KEGG organism pathway
Organism: Advenella alkanexedens (Prokaryotes > Bacteria > Betaproteobacteria > Advenella)
Genes are placed on KEGG's reference pathway by orthology. The organism may not use every step.

Reactions:
  di-trans,poly-cis-Undecaprenyl diphosphate => di-trans,poly-cis-Undecaprenyl phosphate. di-trans,poly-cis-Undecaprenyl diphosphate + H2O <=> di-trans,poly-cis-Undecaprenyl phosphate + Orthophosphate (R05627, EC 3.6.1.27). Catalysed by undecaprenyl-diphosphatase: Q3V95_05590.
  UDP-N-acetyl-alpha-D-glucosamine => UDP-2-acetamido-4-dehydro-2,6-dideoxyglucose. UDP-N-acetyl-alpha-D-glucosamine <=> UDP-2-acetamido-4-dehydro-2,6-dideoxyglucose + H2O (R10266, EC 4.2.1.135). Catalysed by UDP-N-acetylglucosamine 4,6-dehydratase: Q3V95_12115.

This pathway is Teichoic acid biosynthesis - Advenella alkanexedens.
KEGG pathway aaln00552
Class: Metabolism > Glycan biosynthesis and metabolism
